Subunit: UBE2D1
Organism: Homo sapiens

Predicted complexes listed under this subunit:
1. UBE2D1, THRSP [hu.MAP3]
2. UBE2D1, RNF25 [hu.MAP3]
3. AKR1A1, MPST, UBE2D1 [hu.MAP]
4. UBE2D1, GREB1, URGCP [hu.MAP3]
5. UBE2D1, THRSP, MID1IP1 [hu.MAP3]
6. UBR5, EIF2AK2, UBE2D1, WDR43, ATP6V1F [Havugimana2012]
7. ACACB, UBE2D1, ACACA, TSSK4, SAMD3, OR52H1, THRSP, MID1IP1 [hu.MAP3]